One subsystem of Gut microbiome atlas model msp_1867, a genome-scale metabolic model of unclassified Anaeroplasmataceae (metagenomic species pangenome msp_1867): 10 reactions.
The model file names no subsystems; reactions are grouped by the subsystem or pathway that their identifiers have in BiGG, VMH, KEGG or MetaCyc, so a group may be only a fragment of its pathway.

- ATP + NAD -> NADP + ADP in the cytosol. ATP:NAD+ 2'-phosphotransferase (EC 2.7.1.23), no gene assigned.
- ATP + Nicotinamide ribonucleotide <-> NAD + PPi in the cytosol. ATP:nicotinamide-nucleotide adenylyltransferase (EC 2.7.7.1, 2.7.7.18), no gene assigned.
- H2O + Nicotinamide ribonucleotide -> NH3 + Nicotinate ribonucleotide in the cytosol. Nicotinamide-D-ribonucleotide amidohydrolase (EC 3.5.1.42), no gene assigned.
- PPi + Nicotinate ribonucleotide <-> H+ + PRPP + Niacin in the cytosol. Nicotinate D-ribonucleotide:pyrophosphate phosphoribosyltransferase (EC 2.4.2.11), no gene assigned.
- Phosphate + Nicotinate D-ribonucleoside <-> Niacin + Ribose 1-phosphate in the cytosol. Nicotinate D-ribonucleoside:orthophosphate ribosyltransferase (EC 2.4.2.1), no gene assigned.
- Phosphate + N-Ribosylnicotinamide <-> Nicotinamide + Ribose 1-phosphate in the cytosol. N-Ribosylnicotinamide:orthophosphate ribosyltransferase (EC 2.4.2.1), no gene assigned.
- ATP + Nicotinate ribonucleotide <-> PPi + Deamido-NAD in the cytosol. ATP:nicotinamide-nucleotide adenylyltransferase (EC 2.7.7.1, 2.7.7.18), no gene assigned.
- H2O + ATP + L-Glutamine + Deamido-NAD -> NAD + PPi + AMP + L-Glutamate in the cytosol. Deamido-NAD+:L-glutamine amido-ligase (AMP-forming) (EC 6.3.5.1), no gene assigned.
- H2O + Nicotinate ribonucleotide -> Phosphate + H+ + Nicotinate D-ribonucleoside in the cytosol. Nicotinate D-ribonucleotide phosphohydrolase (EC 3.1.3.5), no gene assigned.
- H2O + Nicotinamide ribonucleotide -> Phosphate + H+ + N-Ribosylnicotinamide in the cytosol. Nicotinamide ribonucleotide phosphohydrolase (EC 3.1.3.5), no gene assigned.

Subsystem: Nicotinate and nicotinamide metabolism